Novobiocin biosynthesis - Thermus parvatiensis
KEGG pathway tpar00401
Organism: Thermus parvatiensis (Prokaryotes > Bacteria > Deinococcota > Thermus)
Derived from the reference map by orthology, which does not show that the pathway is active here.
Class: Metabolism > Biosynthesis of other secondary metabolites

## Reactions
  L-Tyrosine <=> 3-(4-Hydroxyphenyl)pyruvate. L-Tyrosine + 2-Oxoglutarate <=> 3-(4-Hydroxyphenyl)pyruvate + L-Glutamate (R00734, EC 2.6.1.9). Catalysed by histidinol-phosphate aminotransferase: AV541_10645, AV541_08565.
  Prephenate => 3-(4-Hydroxyphenyl)pyruvate. Prephenate + NAD+ <=> 3-(4-Hydroxyphenyl)pyruvate + CO2 + NADH + H+ (R01728, EC 1.3.1.12). Catalysed by prephenate dehydrogenase: AV541_06735.
